Organism: Cucumis sativus
Source: MapMan bin assignment (MapMan store resource 536)

Genes assigned to this bin (1):
- csav3_4g000760

MapMan bin: Cellular respiration > oxidative phosphorylation > NADH dehydrogenase complex > non-core modules > component NDUFS5/15kDa
Identifier: 2.4.1.4.4
Parent bin: Cellular respiration > oxidative phosphorylation > NADH dehydrogenase complex > non-core modules
